A KEGG organism pathway
Organism: Streptomyces lincolnensis (Prokaryotes > Bacteria > Actinomycetota > Streptomyces)
Derived from the reference map by orthology, which does not show that the pathway is active here.

Reaction sequence 1 (genes listed for only part of it)
1. Palmitoyl-CoA => trans-Hexadec-2-enoyl-CoA. Palmitoyl-CoA + FAD <=> trans-Hexadec-2-enoyl-CoA + FADH2 (R01279, EC 1.3.3.6, 1.3.8.7, 1.3.8.8). Catalysed by acyl-CoA oxidase: SLINC_0275, SLINC_0930; acyl-CoA dehydrogenase: SLINC_0077, SLINC_1924, SLINC_5897, SLINC_8320; long-chain-acyl-CoA dehydrogenase: SLINC_3193, SLINC_7162.
2. trans-Hexadec-2-enoyl-CoA <=> (S)-3-Hydroxyhexadecanoyl-CoA. (S)-3-Hydroxyhexadecanoyl-CoA <=> trans-Hexadec-2-enoyl-CoA + H2O (R04738, EC 4.2.1.17). Catalysed by enoyl-CoA hydratase: SLINC_5880; 3-hydroxyacyl-CoA dehydrogenase / enoyl-CoA hydratase / 3-hydroxybutyryl-CoA epimerase: SLINC_7164.
3. (S)-3-Hydroxyhexadecanoyl-CoA <=> 3-Oxopalmitoyl-CoA. (S)-3-Hydroxyhexadecanoyl-CoA + NAD+ <=> 3-Oxopalmitoyl-CoA + NADH + H+ (R04737, EC 1.1.1.35). Catalysed by 3-hydroxyacyl-CoA dehydrogenase / enoyl-CoA hydratase / 3-hydroxybutyryl-CoA epimerase: SLINC_7164.
4. 3-Oxopalmitoyl-CoA <=> Tetradecanoyl-CoA + Acetyl-CoA. Tetradecanoyl-CoA + Acetyl-CoA <=> CoA + 3-Oxopalmitoyl-CoA (R03991, EC 2.3.1.16). Catalysed by acetyl-CoA acyltransferase: SLINC_1511, SLINC_2347, SLINC_2674, SLINC_6407.
5. Tetradecanoyl-CoA => trans-Tetradec-2-enoyl-CoA. Tetradecanoyl-CoA + FAD <=> trans-Tetradec-2-enoyl-CoA + FADH2 (R03990, EC 1.3.3.6, 1.3.8.7, 1.3.8.8). Catalysed by acyl-CoA oxidase: SLINC_0275, SLINC_0930; acyl-CoA dehydrogenase: SLINC_0077, SLINC_1924, SLINC_5897, SLINC_8320; long-chain-acyl-CoA dehydrogenase: SLINC_3193, SLINC_7162.
6. trans-Tetradec-2-enoyl-CoA <=> (S)-3-Hydroxytetradecanoyl-CoA. (S)-3-Hydroxytetradecanoyl-CoA <=> trans-Tetradec-2-enoyl-CoA + H2O (R04740, EC 4.2.1.17). Catalysed by enoyl-CoA hydratase: SLINC_5880; 3-hydroxyacyl-CoA dehydrogenase / enoyl-CoA hydratase / 3-hydroxybutyryl-CoA epimerase: SLINC_7164.
7. (S)-3-Hydroxytetradecanoyl-CoA <=> 3-Oxotetradecanoyl-CoA. (S)-3-Hydroxytetradecanoyl-CoA + NAD+ <=> 3-Oxotetradecanoyl-CoA + NADH (R04739, EC 1.1.1.35). Catalysed by 3-hydroxyacyl-CoA dehydrogenase / enoyl-CoA hydratase / 3-hydroxybutyryl-CoA epimerase: SLINC_7164.
8. 3-Oxotetradecanoyl-CoA <=> Lauroyl-CoA + Acetyl-CoA. Lauroyl-CoA + Acetyl-CoA <=> CoA + 3-Oxotetradecanoyl-CoA (R03858, EC 2.3.1.16). Catalysed by acetyl-CoA acyltransferase: SLINC_1511, SLINC_2347, SLINC_2674, SLINC_6407.
9. Lauroyl-CoA => 2-trans-Dodecenoyl-CoA. Lauroyl-CoA + FAD <=> 2-trans-Dodecenoyl-CoA + FADH2 (R03857, EC 1.3.3.6, 1.3.8.7, 1.3.8.8). Catalysed by acyl-CoA oxidase: SLINC_0275, SLINC_0930; acyl-CoA dehydrogenase: SLINC_0077, SLINC_1924, SLINC_5897, SLINC_8320; long-chain-acyl-CoA dehydrogenase: SLINC_3193, SLINC_7162.
10. 2-trans-Dodecenoyl-CoA <=> (S)-3-Hydroxydodecanoyl-CoA. (S)-3-Hydroxydodecanoyl-CoA <=> 2-trans-Dodecenoyl-CoA + H2O (R04170, EC 4.2.1.17). Catalysed by enoyl-CoA hydratase: SLINC_5880; 3-hydroxyacyl-CoA dehydrogenase / enoyl-CoA hydratase / 3-hydroxybutyryl-CoA epimerase: SLINC_7164.
11. (S)-3-Hydroxydodecanoyl-CoA <=> 3-Oxododecanoyl-CoA. (S)-3-Hydroxydodecanoyl-CoA + NAD+ <=> 3-Oxododecanoyl-CoA + NADH + H+ (R04741, EC 1.1.1.35). Catalysed by 3-hydroxyacyl-CoA dehydrogenase / enoyl-CoA hydratase / 3-hydroxybutyryl-CoA epimerase: SLINC_7164.
12. 3-Oxododecanoyl-CoA <=> Decanoyl-CoA + Acetyl-CoA. Decanoyl-CoA + Acetyl-CoA <=> CoA + 3-Oxododecanoyl-CoA (R04742, EC 2.3.1.16). Catalysed by acetyl-CoA acyltransferase: SLINC_1511, SLINC_2347, SLINC_2674, SLINC_6407.
13. Decanoyl-CoA => trans-Dec-2-enoyl-CoA. Decanoyl-CoA + FAD <=> trans-Dec-2-enoyl-CoA + FADH2 (R04754, EC 1.3.3.6, 1.3.8.7, 1.3.8.8). Catalysed by acyl-CoA oxidase: SLINC_0275, SLINC_0930; acyl-CoA dehydrogenase: SLINC_0077, SLINC_1924, SLINC_5897, SLINC_8320; long-chain-acyl-CoA dehydrogenase: SLINC_3193, SLINC_7162.
14. trans-Dec-2-enoyl-CoA <=> (S)-Hydroxydecanoyl-CoA. (S)-Hydroxydecanoyl-CoA <=> trans-Dec-2-enoyl-CoA + H2O (R04744, EC 4.2.1.17). Catalysed by enoyl-CoA hydratase: SLINC_5880; 3-hydroxyacyl-CoA dehydrogenase / enoyl-CoA hydratase / 3-hydroxybutyryl-CoA epimerase: SLINC_7164.
15. (S)-Hydroxydecanoyl-CoA <=> 3-Oxodecanoyl-CoA. Reaction R04743. No gene is listed for this step.
16. 3-Oxodecanoyl-CoA <=> Octanoyl-CoA + Acetyl-CoA. Octanoyl-CoA + Acetyl-CoA <=> CoA + 3-Oxodecanoyl-CoA (R03778, EC 2.3.1.16). Catalysed by acetyl-CoA acyltransferase: SLINC_1511, SLINC_2347, SLINC_2674, SLINC_6407.
17. Octanoyl-CoA => trans-Oct-2-enoyl-CoA. Octanoyl-CoA + FAD <=> trans-Oct-2-enoyl-CoA + FADH2 (R03777, EC 1.3.3.6, 1.3.8.7, 1.3.8.8). Catalysed by acyl-CoA oxidase: SLINC_0275, SLINC_0930; acyl-CoA dehydrogenase: SLINC_0077, SLINC_1924, SLINC_5897, SLINC_8320; long-chain-acyl-CoA dehydrogenase: SLINC_3193, SLINC_7162.
18. trans-Oct-2-enoyl-CoA <=> (S)-3-Hydroxyoctanoyl-CoA. (S)-3-Hydroxyoctanoyl-CoA <=> trans-Oct-2-enoyl-CoA + H2O (R04746, EC 4.2.1.17). Catalysed by enoyl-CoA hydratase: SLINC_5880; 3-hydroxyacyl-CoA dehydrogenase / enoyl-CoA hydratase / 3-hydroxybutyryl-CoA epimerase: SLINC_7164.
19. (S)-3-Hydroxyoctanoyl-CoA <=> 3-Oxooctanoyl-CoA. (S)-3-Hydroxyoctanoyl-CoA + NAD+ <=> 3-Oxooctanoyl-CoA + NADH + H+ (R04745, EC 1.1.1.35). Catalysed by 3-hydroxyacyl-CoA dehydrogenase / enoyl-CoA hydratase / 3-hydroxybutyryl-CoA epimerase: SLINC_7164.
20. 3-Oxooctanoyl-CoA <=> Hexanoyl-CoA + Acetyl-CoA. Hexanoyl-CoA + Acetyl-CoA <=> CoA + 3-Oxooctanoyl-CoA (R04747, EC 2.3.1.16). Catalysed by acetyl-CoA acyltransferase: SLINC_1511, SLINC_2347, SLINC_2674, SLINC_6407.
21. Hexanoyl-CoA => trans-Hex-2-enoyl-CoA. Hexanoyl-CoA + FAD <=> trans-Hex-2-enoyl-CoA + FADH2 (R04751, EC 1.3.3.6, 1.3.8.7, 1.3.8.8). Catalysed by acyl-CoA oxidase: SLINC_0275, SLINC_0930; acyl-CoA dehydrogenase: SLINC_0077, SLINC_1924, SLINC_5897, SLINC_8320; long-chain-acyl-CoA dehydrogenase: SLINC_3193, SLINC_7162.
22. trans-Hex-2-enoyl-CoA <=> (S)-Hydroxyhexanoyl-CoA. (S)-Hydroxyhexanoyl-CoA <=> trans-Hex-2-enoyl-CoA + H2O (R04749, EC 4.2.1.17). Catalysed by enoyl-CoA hydratase: SLINC_5880; 3-hydroxyacyl-CoA dehydrogenase / enoyl-CoA hydratase / 3-hydroxybutyryl-CoA epimerase: SLINC_7164.
23. (S)-Hydroxyhexanoyl-CoA <=> 3-Oxohexanoyl-CoA. (S)-Hydroxyhexanoyl-CoA + NAD+ <=> 3-Oxohexanoyl-CoA + NADH + H+ (R04748, EC 1.1.1.35). Catalysed by 3-hydroxyacyl-CoA dehydrogenase / enoyl-CoA hydratase / 3-hydroxybutyryl-CoA epimerase: SLINC_7164.
24. 3-Oxohexanoyl-CoA <=> Butanoyl-CoA + Acetyl-CoA. Acetyl-CoA + Butanoyl-CoA <=> CoA + 3-Oxohexanoyl-CoA (R01177, EC 2.3.1.16, 2.3.1.9). Catalysed by acetyl-CoA C-acetyltransferase: SLINC_0573, SLINC_3505, SLINC_5788, SLINC_7163; acetyl-CoA acyltransferase: SLINC_1511, SLINC_2347, SLINC_2674, SLINC_6407.
25. Butanoyl-CoA => Crotonoyl-CoA. Butanoyl-CoA + FAD <=> FADH2 + Crotonoyl-CoA (R01175, EC 1.3.3.6, 1.3.8.7). Catalysed by acyl-CoA oxidase: SLINC_0275, SLINC_0930; acyl-CoA dehydrogenase: SLINC_0077, SLINC_1924, SLINC_5897, SLINC_8320.
26. Crotonoyl-CoA <=> (S)-3-Hydroxybutanoyl-CoA. (S)-3-Hydroxybutanoyl-CoA <=> Crotonoyl-CoA + H2O (R03026, EC 4.2.1.17). Catalysed by enoyl-CoA hydratase: SLINC_5880; 3-hydroxyacyl-CoA dehydrogenase / enoyl-CoA hydratase / 3-hydroxybutyryl-CoA epimerase: SLINC_7164.
27. (S)-3-Hydroxybutanoyl-CoA <=> Acetoacetyl-CoA. (S)-3-Hydroxybutanoyl-CoA + NAD+ <=> Acetoacetyl-CoA + NADH + H+ (R01975, EC 1.1.1.35). Catalysed by 3-hydroxyacyl-CoA dehydrogenase / enoyl-CoA hydratase / 3-hydroxybutyryl-CoA epimerase: SLINC_7164.
28. Acetoacetyl-CoA <=> Acetyl-CoA. 2 Acetyl-CoA <=> CoA + Acetoacetyl-CoA (R00238, EC 2.3.1.16, 2.3.1.9). Catalysed by acetyl-CoA C-acetyltransferase: SLINC_0573, SLINC_3505, SLINC_5788, SLINC_7163; acetyl-CoA acyltransferase: SLINC_1511, SLINC_2347, SLINC_2674, SLINC_6407.

Further reactions
* Hexadecanoic acid <=> Palmitoyl-CoA. ATP + Hexadecanoic acid + CoA <=> AMP + Palmitoyl-CoA + Diphosphate (R01280, EC 6.2.1.3). Catalysed by long-chain-fatty-acid---CoA ligase: SLINC_0010, SLINC_0042, SLINC_0428, SLINC_0663, SLINC_1926, SLINC_2462, SLINC_2955, SLINC_3140, SLINC_4916, SLINC_4917, SLINC_6347, SLINC_6973, SLINC_8581.
* (S)-3-Hydroxybutanoyl-CoA <=> (R)-3-Hydroxybutanoyl-CoA (R03276, EC 5.1.2.3). Catalysed by 3-hydroxyacyl-CoA dehydrogenase / enoyl-CoA hydratase / 3-hydroxybutyryl-CoA epimerase: SLINC_7164.
* Glutaryl-CoA => Crotonoyl-CoA. Glutaryl-CoA + FAD <=> FADH2 + Crotonoyl-CoA + CO2 (R02487, EC 1.3.8.6). Catalysed by glutaryl-CoA dehydrogenase: SLINC_2000, SLINC_7478, SLINC_8480.
* Primary alcohol <=> Aldehyde. Primary alcohol + NAD+ <=> Aldehyde + NADH + H+ (R00623, EC 1.1.1.1). Catalysed by S-(hydroxymethyl)glutathione dehydrogenase / alcohol dehydrogenase: SLINC_1943, SLINC_2639; acetaldehyde dehydrogenase / alcohol dehydrogenase: SLINC_7905; alcohol dehydrogenase, propanol-preferring: SLINC_3153, SLINC_7958.
* Aldehyde <=> Fatty acid. Aldehyde + NAD+ + H2O <=> Fatty acid + NADH + H+ (R00631, EC 1.2.1.3). Catalysed by aldehyde dehydrogenase (NAD+): SLINC_0085, SLINC_0529, SLINC_0879, SLINC_1944, SLINC_2658, SLINC_4743, SLINC_5296.
* Fatty acid => alpha-Hydroxy fatty acid. [Reduced NADPH---hemoprotein reductase] + Fatty acid + Oxygen <=> alpha-Hydroxy fatty acid + [Oxidized NADPH---hemoprotein reductase] + H2O (R04121, EC 1.14.14.1). Catalysed by cytochrome P450 / NADPH-cytochrome P450 reductase: SLINC_7669.
* Oxidized rubredoxin => Reduced rubredoxin. 2 Reduced rubredoxin + NAD+ + H+ <=> 2 Oxidized rubredoxin + NADH (R02000, EC 1.18.1.3). Catalysed by 3-phenylpropionate/trans-cinnamate dioxygenase ferredoxin reductase component: SLINC_2438, SLINC_2851.

Name of this pathway: Fatty acid degradation - Streptomyces lincolnensis
KEGG pathway sls00071
Class: Metabolism > Lipid metabolism

Modules complete in this genome
* beta-Oxidation, acyl-CoA synthesis (M00086)
* beta-Oxidation (M00087)
